# OGLUM09G04270 targets

Organism: Oryza glumaepatula
Source: PlantRegMap
Method: promoter scan with the factor's binding motif, no further support

Genes with the motif in their promoter (473):
OGLUM06G19150, OGLUM07G24320, OGLUM02G21730, OGLUM06G04850, OGLUM09G06930, EPlOGLuG00000000025, OGLUM09G06900, OGLUM06G01290, EPlOGLuG00000002375, EPlOGLuG00000002235, OGLUM04G15410, OGLUM10G01230, OGLUM11G17640, OGLUM06G12700, EPlOGLuG00000002429, OGLUM01G15910, OGLUM04G20300, OGLUM12G12840, OGLUM01G27700, OGLUM01G23800, OGLUM03G17580, OGLUM01G28280, OGLUM12G08620, EPlOGLuG00000002401, OGLUM09G07700,
OGLUM06G04250, OGLUM04G25280, OGLUM06G19860, OGLUM10G12550, OGLUM02G34480, OGLUM01G25300, EPlOGLuG00000002220, OGLUM07G07750, OGLUM01G45820, OGLUM08G16320, EPlOGLuG00000001318, OGLUM04G04560, OGLUM02G01530, OGLUM12G07490, OGLUM02G20220, OGLUM11G10550, OGLUM01G23840, OGLUM04G01940, OGLUM04G16000, OGLUM05G23720, OGLUM07G23090, OGLUM03G16390, OGLUM01G48350, OGLUM06G04120, OGLUM04G02330,
OGLUM08G23990, OGLUM12G00800, OGLUM02G32550, OGLUM02G20730, OGLUM01G06950, OGLUM03G03610, OGLUM08G18720, EPlOGLuG00000002218, OGLUM12G11220, OGLUM03G04200, OGLUM11G21540, OGLUM01G07790, OGLUM06G27640, OGLUM03G28750, OGLUM01G39770, OGLUM06G13660, OGLUM09G18480, OGLUM06G21200, OGLUM03G13600, OGLUM02G11100, EPlOGLuG00000002253, OGLUM10G17650, OGLUM05G13410, OGLUM07G10780, OGLUM01G18900,
OGLUM06G05020, OGLUM03G26790, OGLUM02G02740, OGLUM05G12980, OGLUM08G25290, OGLUM12G20250, OGLUM10G17450, OGLUM05G02140, OGLUM12G02600, OGLUM04G23280, OGLUM03G29130, OGLUM09G11500, OGLUM10G15840, OGLUM02G32170, OGLUM09G10810, OGLUM07G22570, OGLUM04G16090, OGLUM11G18420, OGLUM09G06870, OGLUM01G23300, OGLUM02G14090, OGLUM02G17320, OGLUM12G15490, OGLUM03G15020, OGLUM02G10430,
OGLUM02G21010, OGLUM02G03640, EPlOGLuG00000000763, OGLUM05G21320, OGLUM09G19160, OGLUM04G07480, OGLUM04G29730, OGLUM01G19140, OGLUM09G06920, OGLUM07G26490, OGLUM09G02730, OGLUM01G20500, OGLUM01G43820, OGLUM05G04210, OGLUM06G03870, OGLUM04G05920, OGLUM04G19870, OGLUM07G06800, OGLUM06G13950, OGLUM01G45160, OGLUM09G19180, OGLUM02G08830, OGLUM12G04250, OGLUM01G20110, OGLUM10G01550,
OGLUM05G24950, OGLUM07G25430, OGLUM04G06180, OGLUM01G20530, OGLUM08G05730, OGLUM05G03020, OGLUM02G14760, OGLUM07G07650, OGLUM01G41800, OGLUM06G16000, EPlOGLuG00000003279, OGLUM03G40570, OGLUM03G17840, OGLUM01G17490, OGLUM03G08380, OGLUM02G02630, EPlOGLuG00000002407, OGLUM10G12470, OGLUM04G03130, OGLUM06G07680, OGLUM04G03880, OGLUM05G14270, EPlOGLuG00000002450, OGLUM03G39980, OGLUM08G13210,
OGLUM05G06050, OGLUM07G20630, OGLUM03G02540, OGLUM01G47200, OGLUM01G39450, OGLUM11G14320, OGLUM06G15310, OGLUM03G39590, OGLUM09G04980, OGLUM07G04760, OGLUM04G25080, OGLUM03G03980, EPlOGLuG00000002400, OGLUM04G15090, OGLUM01G13660, OGLUM06G19880, OGLUM01G48520, EPlOGLuG00000002208, OGLUM01G09270, OGLUM12G11940, OGLUM03G23140, EPlOGLuG00000002410, OGLUM05G13400, OGLUM12G10950, OGLUM02G21990,
OGLUM02G08130, OGLUM03G39800, OGLUM04G29870, OGLUM06G25080, OGLUM07G15810, OGLUM03G20660, OGLUM01G18010, OGLUM12G13770, OGLUM12G19070, OGLUM01G39980, OGLUM06G03790, OGLUM04G16120, OGLUM02G19410, OGLUM06G05010, OGLUM02G13180, OGLUM01G19990, OGLUM01G45320, OGLUM03G30460, OGLUM12G00270, EPlOGLuG00000002246, OGLUM03G25450, OGLUM03G35970, EPlOGLuG00000002782, OGLUM02G08160, OGLUM08G04790,
OGLUM08G23280, OGLUM05G22180, OGLUM03G35040, OGLUM03G01890, OGLUM02G28630, OGLUM09G06880, OGLUM01G02710, OGLUM02G19090, OGLUM01G33580, EPlOGLuG00000002394, OGLUM08G23170, OGLUM01G29400, OGLUM12G20930, OGLUM05G18840, OGLUM05G06610, OGLUM04G24940, OGLUM10G05770, OGLUM11G11900, OGLUM03G34370, OGLUM09G16910, OGLUM05G03030, OGLUM05G27300, OGLUM11G11920, OGLUM02G11540, OGLUM07G03270,
OGLUM09G14370, OGLUM03G37510, OGLUM01G06460, OGLUM02G38100, OGLUM08G03700, OGLUM06G03800, OGLUM05G05370, OGLUM03G27890, OGLUM02G38400, OGLUM05G10160, EPlOGLuG00000002440, OGLUM03G11730, EPlOGLuG00000002195, OGLUM05G06040, OGLUM12G00730, OGLUM04G17480, OGLUM02G08610, OGLUM10G07530, OGLUM01G40410, OGLUM06G19120, OGLUM05G05960, OGLUM05G09860, OGLUM02G11640, EPlOGLuG00000002467, OGLUM05G03720,
OGLUM11G12140, OGLUM07G06520, OGLUM07G25450, EPlOGLuG00000000765, OGLUM01G07330, OGLUM03G30980, OGLUM06G24570, OGLUM02G02080, OGLUM08G24920, OGLUM04G03710, OGLUM08G19770, OGLUM08G16090, OGLUM01G23960, OGLUM03G05760, OGLUM05G25270, OGLUM02G18910, OGLUM09G02800, OGLUM06G26660, EPlOGLuG00000000336, OGLUM12G11560, OGLUM04G26460, OGLUM05G25280, OGLUM02G28470, EPlOGLuG00000002342, OGLUM03G27760,
OGLUM07G16850, OGLUM01G05620, OGLUM01G47190, OGLUM04G10260, OGLUM01G45600, OGLUM03G10910, OGLUM05G00640, EPlOGLuG00000002357, OGLUM04G19230, OGLUM08G01000, OGLUM12G01490, OGLUM12G14920, OGLUM10G08410, EPlOGLuG00000002480, OGLUM12G11230, OGLUM06G15200, OGLUM04G15740, OGLUM06G15560, OGLUM11G14990, OGLUM11G15370, OGLUM03G05960, OGLUM06G00850, OGLUM09G07350, OGLUM12G02700, OGLUM08G17910,
OGLUM10G14740, OGLUM06G27140, OGLUM06G27150, OGLUM07G10770, OGLUM01G15750, OGLUM09G05470, OGLUM12G17860, OGLUM03G40520, OGLUM01G18330, OGLUM04G16260, OGLUM08G18110, OGLUM11G22090, OGLUM01G40260, OGLUM01G29710, OGLUM12G03560, OGLUM03G12940, OGLUM11G05790, OGLUM05G28100, OGLUM12G19180, OGLUM07G07660, OGLUM01G34320, OGLUM10G18230, OGLUM07G13710, OGLUM02G07360, OGLUM12G14910,
OGLUM01G06940, OGLUM01G15460, OGLUM09G01440, OGLUM01G32260, OGLUM03G01950, OGLUM11G23060, OGLUM01G42440, OGLUM07G01180, OGLUM11G08530, OGLUM06G01150, OGLUM02G10950, OGLUM03G34290, OGLUM08G13300, OGLUM01G15720, OGLUM06G07090, OGLUM09G06890, OGLUM05G28480, OGLUM01G03270, OGLUM02G17590, OGLUM01G35040, OGLUM11G14010, EPlOGLuG00000002282, OGLUM04G19060, OGLUM01G45610, OGLUM10G09070,
OGLUM03G04450, OGLUM06G05880, OGLUM09G06910, OGLUM04G21880, OGLUM11G11940, OGLUM02G06170, OGLUM02G33090, OGLUM10G13690, OGLUM10G15490, OGLUM01G37110, OGLUM05G27220, OGLUM04G15120, OGLUM06G02050, OGLUM01G48400, OGLUM06G01550, OGLUM01G14790, OGLUM02G02640, OGLUM07G12020, OGLUM04G26910, OGLUM03G33430, OGLUM08G19550, OGLUM06G16960, OGLUM07G03130, OGLUM05G27450, EPlOGLuG00000002385,
OGLUM11G18350, OGLUM05G14120, OGLUM05G12090, EPlOGLuG00000002212, OGLUM03G20230, OGLUM03G25420, OGLUM03G25910, OGLUM07G08070, OGLUM01G24270, OGLUM02G06440, OGLUM06G09050, OGLUM02G26790, OGLUM10G09330, OGLUM02G25930, OGLUM08G08900, OGLUM10G12090, EPlOGLuG00000002323, OGLUM12G10810, OGLUM06G01390, OGLUM02G30140, OGLUM06G04220, OGLUM03G27080, OGLUM01G15600, OGLUM05G10420, OGLUM03G17380,
OGLUM06G01510, OGLUM02G07840, EPlOGLuG00000002423, OGLUM02G11860, OGLUM05G12590, OGLUM08G23010, EPlOGLuG00000002373, EPlOGLuG00000002389, OGLUM11G08730, OGLUM11G05010, OGLUM09G20360, OGLUM10G03000, OGLUM09G01150, OGLUM06G06770, OGLUM01G34690, EPlOGLuG00000002421, OGLUM11G02980, OGLUM08G19870, OGLUM01G15650, OGLUM01G31830, OGLUM05G23580, OGLUM10G09380, OGLUM02G16860, OGLUM08G09940, EPlOGLuG00000002265,
OGLUM11G16110, OGLUM08G03690, OGLUM03G32920, OGLUM12G00790, OGLUM01G07170, OGLUM03G30080, EPlOGLuG00000002388, OGLUM01G20840, OGLUM08G06590, OGLUM06G08500, OGLUM07G05130, OGLUM04G05850, OGLUM01G17220, OGLUM03G09230, EPlOGLuG00000002240, OGLUM10G11510, OGLUM06G04230, OGLUM06G11710, OGLUM10G02620, EPlOGLuG00000002196, OGLUM01G21230, OGLUM10G07970, OGLUM06G01120, OGLUM10G19340, EPlOGLuG00000002089,
OGLUM03G27830, OGLUM06G11530, OGLUM03G03280, OGLUM06G09040, OGLUM01G06610, OGLUM04G29910, OGLUM11G10560, OGLUM12G14040, OGLUM05G06990, OGLUM07G13810, OGLUM03G05010, OGLUM09G06770, OGLUM10G13700, OGLUM08G24120, EPlOGLuG00000000007, OGLUM02G24920, OGLUM02G12960, OGLUM03G10260, OGLUM06G00690, OGLUM07G05400, OGLUM01G36450, OGLUM07G25740, OGLUM10G15830
